Adenosylcobalamin biosynthesis in Streptomyces clavuligerus

Class: Cofactor biosynthesis. Proteins placed by automatic annotation (unreviewed entries).

Sub-pathway: cob(II)yrinate a,c-diamide from precorrin-2 (aerobic route)
Step 9 of 10: hydrogenobyrinic acid a,c-diamide synthase (glutamine-hydrolyzing) (EC 6.3.5.9). Genes: cobB (SCLAV_1066, E2PXM2)
  hydrogenobyrinate + 2 L-glutamine + 2 ATP + 2 H2O = hydrogenobyrinate a,c-diamide + 2 L-glutamate + 2 ADP + 2 phosphate + 2 H(+) [RHEA:12544]

Sub-pathway: cob(II)yrinate a,c-diamide from sirohydrochlorin (anaerobic route)
Step 6 of 10: cobalt-precorrin-5B (C(1))-methyltransferase (EC 2.1.1.195). Genes: cbiD (SCLAV_2602, E2Q9U7)
  Co-precorrin-5B + S-adenosyl-L-methionine = Co-precorrin-6A + S-adenosyl-L-homocysteine [RHEA:26285]

Sub-pathway: adenosylcobalamin from cob(II)yrinate a,c-diamide
Step 2 of 7: corrinoid adenosyltransferase (EC 2.5.1.17). Genes: SCLAV_4292 (B5GL33)
  2 cob(II)yrinate a,c diamide + reduced [electron-transfer flavoprotein] + 2 ATP = 2 adenosylcob(III)yrinate a,c-diamide + 2 triphosphate + oxidized [electron-transfer flavoprotein] + 3 H(+) [RHEA:11528]
  2 cob(II)alamin + reduced [electron-transfer flavoprotein] + 2 ATP = 2 adenosylcob(III)alamin + 2 triphosphate + oxidized [electron-transfer flavoprotein] + 3 H(+) [RHEA:28671]
Step 5 of 7: adenosylcobinamide-phosphate guanylyltransferase (EC 2.7.7.62); adenosylcobinamide kinase (EC 2.7.1.156). Genes: cobU (SCLAV_1393, E2Q0S9)
  adenosylcob(III)inamide phosphate + GTP + H(+) = adenosylcob(III)inamide-GDP + diphosphate [RHEA:22712]
  adenosylcob(III)inamide + GTP = adenosylcob(III)inamide phosphate + GDP + H(+) [RHEA:15765]
  adenosylcob(III)inamide + ATP = adenosylcob(III)inamide phosphate + ADP + H(+) [RHEA:15769]
Step 7 of 7: adenosylcobinamide-GDP ribazoletransferase (EC 2.7.8.26). Genes: cobS (SCLAV_1396, E2Q0T2)
  alpha-ribazole + adenosylcob(III)inamide-GDP = adenosylcob(III)alamin + GMP + H(+) [RHEA:16049]
  alpha-ribazole 5'-phosphate + adenosylcob(III)inamide-GDP = adenosylcob(III)alamin 5'-phosphate + GMP + H(+) [RHEA:23560]

Not placed at a step:
Other members. Genes: SCLAV_0781 (E2PVB1), cobD (SCLAV_1062, E2PXL8), cobQ (SCLAV_1063, E2PXL9), SCLAV_2597 (E2Q9U2), SCLAV_2598 (E2Q9U3), SCLAV_2599 (E2Q9U4), SCLAV_2600 (E2Q9U5), SCLAV_2601 (E2Q9U6)
